Hydrogen sulfide biosynthesis in Methylobacterium gnaphalii

Class: Sulfur metabolism. Proteins placed by automatic annotation (unreviewed entries).

Sub-pathway: sulfite from sulfate
Step 1 of 3: sulfate adenylyltransferase (EC 2.7.7.4). Genes: cysD_2 (MGN01_32630, A0A512JNB3)
  sulfate + ATP + H(+) = adenosine 5'-phosphosulfate + diphosphate [RHEA:18133]
Step 1 of 3: sulfate adenylyltransferase (EC 2.7.7.4); adenylyl-sulfate kinase (EC 2.7.1.25). Genes: cysN (MGN01_32620, A0A512JN74)
  sulfate + ATP + H(+) = adenosine 5'-phosphosulfate + diphosphate [RHEA:18133]
  adenosine 5'-phosphosulfate + ATP = 3'-phosphoadenylyl sulfate + ADP + H(+) [RHEA:24152]

Sub-pathway: hydrogen sulfide from sulfite (NADPH route)
Step 1 of 1: assimilatory sulfite reductase (NADPH) (EC 1.8.1.2). Genes: cysJ (MGN01_32660, A0A512JN88), cysI (MGN01_32670, A0A512JNA3)
  hydrogen sulfide + 3 NADP(+) + 3 H2O = sulfite + 3 NADPH + 4 H(+) [RHEA:13801]
